Organism: Oryza sativa Kitaake
Source: MapMan bin assignment (PLAZA 5.0)

Core oscillator protein (1):
OsKitaake08g038000

Transcriptional CCA1 coregulator (1):
OsKitaake07g106900

Evening oscillator protein (1):
OsKitaake02g249300

Time-of-day-dependent expressed repressor (4):
OsKitaake03g135300, OsKitaake07g285400, OsKitaake09g175500, OsKitaake11g038800

Morning element (3):
OsKitaake01g344200, OsKitaake01g453400, OsKitaake02g393700

Evening element (13):
OsKitaake01g039100, OsKitaake01g179400, OsKitaake01g212151, OsKitaake01g489900, OsKitaake02g287600, OsKitaake03g201200, OsKitaake03g213800, OsKitaake06g003300, OsKitaake06g029400, OsKitaake06g247800, OsKitaake08g132100, OsKitaake08g132200, OsKitaake11g201600

Regulator (1):
OsKitaake07g197800

Regulator (1):
OsKitaake02g016900

Light-dependent regulator (1):
OsKitaake09g177800

MapMan bin: Multi-process regulation > circadian clock system
Identifier: 27.1
Parent bin: Multi-process regulation
Child terms with annotated genes: Multi-process regulation > circadian clock system > core oscillator protein (LHY/CCA1) (1); Multi-process regulation > circadian clock system > transcriptional CCA1 coregulator (CSU4) (1); Multi-process regulation > circadian clock system > evening oscillator protein (TOC1) (1); Multi-process regulation > circadian clock system > time-of-day-dependent expressed repressor (PRR) (4); Multi-process regulation > circadian clock system > morning element regulation (3); Multi-process regulation > circadian clock system > evening element regulation (13); Multi-process regulation > circadian clock system > circadian clock regulator (TIC) (1); Multi-process regulation > circadian clock system > circadian clock regulator (FIO1) (1); Multi-process regulation > circadian clock system > light-dependent circadian clock regulator (XCT) (1)
